One subsystem of EMBL GEMs Flexithrix dorotheae DSM 6795, a genome-scale metabolic model of Flexithrix dorotheae DSM 6795: 8 reactions and 8 genes.
The model file names no subsystems; reactions are grouped by the subsystem or pathway that their identifiers have in BiGG, VMH, KEGG or MetaCyc, so a group may be only a fragment of its pathway.

1. Aldehyde dehydrogenase  propanal  NAD
   H2O + Nicotinamide adenine dinucleotide + Propanal -> 2 H+ + Nicotinamide adenine dinucleotide - reduced + Propionate (n-C3:0)  (cytosol)
   Genes: WP_020528203.1

2. Arabinose reductase, EC 1.1.1.2, 1.1.1.21
   L-Arabinose + H+ + Nicotinamide adenine dinucleotide phosphate - reduced <-> Nicotinamide adenine dinucleotide phosphate + L Arabinitol  (cytosol)
   Genes: WP_020528868.1

3. Glucarate dehydratase, EC 4.2.1.40
   D-Glucarate -> H2O + 5 Dehydro 4 deoxy D glucarate  (cytosol)
   Genes: WP_020529378.1

4. 5 dehydro 4 deoxyglucarate aldolase, EC 4.1.2.20
   5 Dehydro 4 deoxy D glucarate -> Pyruvate + 2 Hydroxy 3 oxopropanoate  (cytosol)

5. 2 hydroxy 3 oxopropionate reductase  NAD, EC 1.1.1, 1.1.1.60
   (R)-Glycerate + Nicotinamide adenine dinucleotide <-> H+ + Nicotinamide adenine dinucleotide - reduced + 2 Hydroxy 3 oxopropanoate  (cytosol)
   Genes: WP_020528626.1

6. Gluconokinase, EC 2.7.1.12
   ATP + D Gluconate -> 6-Phospho-D-gluconate + ADP + H+  (cytosol)
   Genes: WP_020528515.1

7. Alpha N arabinofuranosidase
   3 H2O + Alpha L Arabinan -> 3 L-Arabinose  (extracellular space)
   Genes: WP_020531190.1 or WP_020531194.1

8. Tartrate decarboxylase, EC 4.1.1.73
   H+ + L-tartrate -> CO2 + (R)-Glycerate  (cytosol)
   Genes: WP_020530468.1

Subsystem: Carbohydrates and related molecules